Organism: Homo sapiens
Modification: phosphorylation
Evidence: text mining, prediction, high-throughput screens or automatic expansion of pathway diagrams; not curated as such by hand; the effect may be indirect

Proteins and sites reported downstream:
- HSPB6: Ser16 [Sparser; PMID 21686039]
- LASP1: Ser146 [Sparser; PMID 15465019]
- PLN: Ser16 [Sparser; PMID 25461674]
- PPP1R1B: Thr34 [Sparser; PMID 19538708]
- [this protein]: Ser19 [RLIMS-P; PMID 10531334]
- RHOA: Ser188 [Sparser; PMID 21924908, 26816343]
- VASP: Ser157 [Sparser; PMID 18195108, 22182832, 25048900, 27515066, 30046761]; Ser239 [Sparser; PMID 18195108, 22182832, 25048900, 28661475]; Thr278 [Sparser; PMID 18195108, 25048900]

Upstream protein: PTS
Protein name: 6-pyruvoyl tetrahydrobiopterin synthase